Gut microbiome atlas model msp_0669: Nicotinate and nicotinamide metabolism
Organism: unclassified Ruminococcaceae (metagenomic species pangenome msp_0669)
13 reactions.
The model file names no subsystems; reactions are grouped by the subsystem or pathway that their identifiers have in BiGG, VMH, KEGG or MetaCyc, so a group may be only a fragment of its pathway.

1. ATP:NAD+ 2'-phosphotransferase, EC 2.7.1.23
   ATP + NAD -> NADP + ADP  (cytosol)

2. ATP:nicotinamide-nucleotide adenylyltransferase, EC 2.7.7.1, 2.7.7.18
   ATP + Nicotinamide ribonucleotide <-> NAD + PPi  (cytosol)

3. L-aspartate oxidase, EC 1.4.3.16
   O2 + L-Aspartate -> H2O2 + H+ + Iminoaspartate  (cytosol)

4. quinolinate synthase, EC 2.5.1.72
   Glycerone-phosphate + Iminoaspartate -> 2 H2O + Phosphate + H+ + Quinolinate  (cytosol)

5. Nicotinate-nucleotide:pyrophosphate phosphoribosyltransferase, EC 2.4.2.19
   CO2 + PPi + Nicotinate ribonucleotide <-> 2 H+ + PRPP + Quinolinate  (cytosol)

6. Nicotinate D-ribonucleotide:pyrophosphate phosphoribosyltransferase, EC 2.4.2.11
   PPi + Nicotinate ribonucleotide <-> H+ + PRPP + Niacin  (cytosol)

7. Nicotinate D-ribonucleoside:orthophosphate ribosyltransferase, EC 2.4.2.1
   Phosphate + Nicotinate D-ribonucleoside <-> Niacin + Ribose 1-phosphate  (cytosol)

8. N-Ribosylnicotinamide:orthophosphate ribosyltransferase, EC 2.4.2.1
   Phosphate + N-Ribosylnicotinamide <-> Nicotinamide + Ribose 1-phosphate  (cytosol)

9. Nicotinamide amidohydrolase, EC 3.5.1.19
   H2O + Nicotinamide -> NH3 + Niacin  (cytosol)

10. N-Ribosylnicotinamide ribohydrolase, EC 3.2.2.1
   H2O + N-Ribosylnicotinamide -> H+ + D-Ribose + Nicotinamide  (cytosol)

11. Nicotinamide-D-ribonucleotide amidohydrolase, EC 3.5.1.42
   H2O + Nicotinamide ribonucleotide -> NH3 + Nicotinate ribonucleotide  (cytosol)

12. ATP:nicotinamide-nucleotide adenylyltransferase, EC 2.7.7.1, 2.7.7.18
   ATP + Nicotinate ribonucleotide <-> PPi + Deamido-NAD  (cytosol)

13. Deamido-NAD+:L-glutamine amido-ligase (AMP-forming), EC 6.3.5.1
   H2O + ATP + L-Glutamine + Deamido-NAD -> NAD + PPi + AMP + L-Glutamate  (cytosol)